Organism: Brassica oleracea
Source: MapMan bin assignment (PLAZA 5.0)

Genes assigned to this bin (6):
BolC7t42202H BolC7t46496H BolC1t00407H BolC3t19764H BolC9t60018H BolC3t20851H

MapMan bin: Phytohormone action > signalling peptides > NCRP (non-cysteine-rich-peptide) category > CIF-peptide activity > CIF-precursor polypeptide
Identifier: 11.10.1.4.2
Parent bin: Phytohormone action > signalling peptides > NCRP (non-cysteine-rich-peptide) category > CIF-peptide activity
